NAD salvage pathway V (PNC V cycle) in Pelvetia canaliculata
Subsystem of phaeogem Pelvetia canaliculata, a genome-scale metabolic model of Pelvetia canaliculata. It holds 3 reactions and 9 genes.

reaction | equation | compartment | EC | gene rule | PMID
Nicotinate D-ribonucleotide:pyrophosphate phosphoribosyltransferase | nicotinate + 5-phospho-α-D-ribose 1-diphosphate + ATP + H2O -> β-nicotinate D-ribonucleotide + diphosphate + ADP + phosphate | cytosol | - | (P_canaliculata_contig70_20484_1) or (P_canaliculata_contig2940_13330_1) | -
ATP:nicotinamide-nucleotide adenylyltransferase | β-nicotinate D-ribonucleotide + ATP + H+ -> nicotinate adenine dinucleotide + diphosphate | cytosol | - | (P_canaliculata_contig53625_18258_1) or (P_canaliculata_contig20_10054_1) or (P_canaliculata_contig18017_9141_1) or (P_canaliculata_contig53625_18258_1 and P_canaliculata_contig30_13511_1) or (P_canaliculata_contig30_13511_1) or (P_canaliculata_contig133037_4273_1) | -
Deamido-NAD+:L-glutamine amido-ligase (AMP-forming) | ATP + nicotinate adenine dinucleotide + L-glutamine + H2O -> H+ + L-glutamate + AMP + diphosphate + NAD+ | cytosol | - | P_canaliculata_contig4336_16484_1 and P_canaliculata_contig3023_13580_1 | -